L-histidine biosynthesis in Ephemeroptericola cinctiostellae

Class: Amino-acid biosynthesis. Proteins placed by automatic annotation (unreviewed entries).

Sub-pathway: L-histidine from 5-phospho-alpha-D-ribose 1-diphosphate
Step 1 of 9: ATP phosphoribosyltransferase (EC 2.4.2.17). Genes: hisG (DTO96_100634, A0A345D980)
  1-(5-phospho-beta-D-ribosyl)-ATP + diphosphate = 5-phospho-alpha-D-ribose 1-diphosphate + ATP [RHEA:18473]
Step 2 of 9: phosphoribosyl-ATP diphosphatase (EC 3.6.1.31). Genes: hisE (DTO96_100647, A0A345D993)
  1-(5-phospho-beta-D-ribosyl)-ATP + H2O = 1-(5-phospho-beta-D-ribosyl)-5'-AMP + diphosphate + H(+) [RHEA:22828]
Step 3 of 9: phosphoribosyl-AMP cyclohydrolase (EC 3.5.4.19); phosphoribosyl-ATP diphosphatase (EC 3.6.1.31). Genes: hisI (DTO96_100646, A0A345D992)
  1-(5-phospho-beta-D-ribosyl)-5'-AMP + H2O = 1-(5-phospho-beta-D-ribosyl)-5-[(5-phospho-beta-D-ribosylamino)methylideneamino]imidazole-4-carboxamide [RHEA:20049]
  1-(5-phospho-beta-D-ribosyl)-ATP + H2O = 1-(5-phospho-beta-D-ribosyl)-5'-AMP + diphosphate + H(+) [RHEA:22828]
Step 4 of 9: 1-(5-phosphoribosyl)-5-[(5-phosphoribosylamino)methylideneamino]imidazole-4-carboxamide isomerase (EC 5.3.1.16). Genes: hisA (DTO96_100644, A0A345D990)
  1-(5-phospho-beta-D-ribosyl)-5-[(5-phospho-beta-D-ribosylamino)methylideneamino]imidazole-4-carboxamide = 5-[(5-phospho-1-deoxy-D-ribulos-1-ylimino)methylamino]-1-(5-phospho-beta-D-ribosyl)imidazole-4-carboxamide [RHEA:15469]
Step 5 of 9: imidazole glycerol-phosphate synthase (EC 4.3.2.10). Genes: hisF (DTO96_100645, A0A345D991)
  5-[(5-phospho-1-deoxy-D-ribulos-1-ylimino)methylamino]-1-(5-phospho-beta-D-ribosyl)imidazole-4-carboxamide + L-glutamine = D-erythro-1-(imidazol-4-yl)glycerol 3-phosphate + 5-amino-1-(5-phospho-beta-D-ribosyl)imidazole-4-carboxamide + L-glutamate + H(+) [RHEA:24793]
Step 5 of 9: imidazole glycerol-phosphate synthase (EC 4.3.2.10); glutaminase (EC 3.5.1.2). Genes: hisH (DTO96_100643, A0A345D989)
  5-[(5-phospho-1-deoxy-D-ribulos-1-ylimino)methylamino]-1-(5-phospho-beta-D-ribosyl)imidazole-4-carboxamide + L-glutamine = D-erythro-1-(imidazol-4-yl)glycerol 3-phosphate + 5-amino-1-(5-phospho-beta-D-ribosyl)imidazole-4-carboxamide + L-glutamate + H(+) [RHEA:24793]
  L-glutamine + H2O = L-glutamate + NH4(+) [RHEA:15889]
Step 6 of 9: imidazoleglycerol-phosphate dehydratase (EC 4.2.1.19). Genes: hisB (DTO96_100641, A0A345D987)
  D-erythro-1-(imidazol-4-yl)glycerol 3-phosphate = 3-(imidazol-4-yl)-2-oxopropyl phosphate + H2O [RHEA:11040]
Step 7 of 9: histidinol-phosphate transaminase (EC 2.6.1.9). Genes: hisC2 (DTO96_100640, A0A345D986)
  L-histidinol phosphate + 2-oxoglutarate = 3-(imidazol-4-yl)-2-oxopropyl phosphate + L-glutamate [RHEA:23744]
Step 9 of 9: histidinol dehydrogenase (EC 1.1.1.23). Genes: hisD (DTO96_100636, A0A345D982)
  L-histidinol + 2 NAD(+) + H2O = L-histidine + 2 NADH + 3 H(+) [RHEA:20641]

Not placed at a step:
Other members. Genes: hisZ (DTO96_101081, A0A345DAG3)
